A KEGG organism pathway
Organism: Xanthomonas arboricola (Prokaryotes > Bacteria > other Gammaproteobacteria > Xanthomonas)
Genes are placed on KEGG's reference pathway by orthology. The organism may not use every step.

Reaction sequence 1
Step 1: Acetyl-CoA + Oxaloacetate <=> Citrate. Citrate + CoA <=> Acetyl-CoA + H2O + Oxaloacetate (R00351, EC 2.3.3.1). Catalysed by citrate synthase: gltA (XB05_11545).
Step 2: Citrate <=> cis-Aconitate. Citrate <=> cis-Aconitate + H2O (R01325, EC 4.2.1.3). Catalysed by aconitate hydratase: acnA (XB05_04515); aconitate hydratase 2 / 2-methylisocitrate dehydratase: XB05_04530.
Step 3: cis-Aconitate <=> Isocitrate. Isocitrate <=> cis-Aconitate + H2O (R01900, EC 4.2.1.3). Catalysed by aconitate hydratase: acnA; aconitate hydratase 2 / 2-methylisocitrate dehydratase: XB05_04530.
Step 4: Isocitrate => Glyoxylate. Isocitrate <=> Succinate + Glyoxylate (R00479, EC 4.1.3.1). Catalysed by isocitrate/methylisocitrate lyase: XB05_17990.
Step 5: Acetyl-CoA + Glyoxylate <=> (S)-Malate. (S)-Malate + CoA <=> Acetyl-CoA + H2O + Glyoxylate (R00472, EC 2.3.3.9). Catalysed by malate synthase: XB05_17985.
Step 6: (S)-Malate <=> Oxaloacetate. (S)-Malate + NAD+ <=> Oxaloacetate + NADH + H+ (R00342, EC 1.1.1.37). Catalysed by malate dehydrogenase: XB05_21865.

Further reactions
* Acetyl-CoA => Acetoacetyl-CoA. 2 Acetyl-CoA <=> CoA + Acetoacetyl-CoA (R00238, EC 2.3.1.9). Catalysed by acetyl-CoA C-acetyltransferase: XB05_17745, XB05_01705.
* Acetoacetyl-CoA => (R)-3-Hydroxybutanoyl-CoA. (R)-3-Hydroxybutanoyl-CoA + NADP+ <=> Acetoacetyl-CoA + NADPH + H+ (R01977, EC 1.1.1.36). Catalysed by acetoacetyl-CoA reductase: XB05_07050, XB05_12080.
* 2-Phosphoglycolate => Glycolate. 2-Phosphoglycolate + H2O <=> Glycolate + Orthophosphate (R01334, EC 3.1.3.18). Catalysed by phosphoglycolate phosphatase: XB05_11295, XB05_19840, XB05_12930.
* Hydrogen peroxide => Oxygen. 2 Hydrogen peroxide <=> Oxygen + 2 H2O (R00009, EC 1.11.1.6). Catalysed by catalase: XB05_00820, XB05_14850, XB05_15055.
* Glycine => L-Serine. 5,10-Methylenetetrahydrofolate + Glycine + H2O <=> Tetrahydrofolate + L-Serine (R00945, EC 2.1.2.1). Catalysed by glycine hydroxymethyltransferase: glyA (XB05_12385), glyA (XB05_05110).
* Hydroxypyruvate => D-Glycerate. D-Glycerate + NAD+ <=> Hydroxypyruvate + NADH + H+ (R01388, EC 1.1.1.81). Catalysed by glyoxylate/hydroxypyruvate/2-ketogluconate reductase: XB05_08310.
* Hydroxypyruvate => D-Glycerate. D-Glycerate + NADP+ <=> Hydroxypyruvate + NADPH + H+ (R01392, EC 1.1.1.79, 1.1.1.81). Catalysed by glyoxylate/hydroxypyruvate/2-ketogluconate reductase: XB05_08310.
* Glycine => Ammonia. Glycine + Tetrahydrofolate + NAD+ <=> 5,10-Methylenetetrahydrofolate + Ammonia + CO2 + NADH + H+ (R01221, EC 1.4.1.27). Catalysed by glycine cleavage system P protein (glycine dehydrogenase): XB05_00835; dihydrolipoyl dehydrogenase: XB05_13100, XB05_02770; glycine cleavage system T protein (aminomethyltransferase): gcvT (XB05_09975); glycine cleavage system H protein: XB05_09970.
* Glycolate <=> Glyoxylate. Glycolate + NADP+ <=> Glyoxylate + NADPH + H+ (R00465, EC 1.1.1.79). Catalysed by glyoxylate/hydroxypyruvate/2-ketogluconate reductase: XB05_08310.
* L-Glutamate => L-Glutamine. ATP + L-Glutamate + Ammonia <=> ADP + Orthophosphate + L-Glutamine (R00253, EC 6.3.1.2). Catalysed by glutamine synthetase: XB05_07280, XB05_07290, glnA (XB05_17700).
* D-Glycerate => 2-Phospho-D-glycerate. D-Glycerate + ATP <=> 2-Phospho-D-glycerate + ADP (R08572, EC 2.7.1.165). Catalysed by glycerate 2-kinase: XB05_16650.
* Acetate => Acetyl-CoA. ATP + Acetate + CoA <=> AMP + Diphosphate + Acetyl-CoA (R00235, EC 6.2.1.1). Catalysed by acetyl-CoA synthetase: XB05_15810.
* 4-Hydroxy-2-oxoglutarate <=> Pyruvate + Glyoxylate (R00470, EC 4.1.3.42). Catalysed by 2-dehydro-3-deoxyphosphogluconate aldolase / (4S)-4-hydroxy-2-oxoglutarate aldolase: XB05_06020.
* N-Formylderivatives => Formate. N-Formyl-L-glutamate + H2O <=> Formate + L-Glutamate (R00525, EC 3.5.1.68). Catalysed by N-formylglutamate deformylase: XB05_03250.
* N-Formylderivatives => Formate. 10-Formyltetrahydrofolate + H2O <=> Formate + Tetrahydrofolate (R00944, EC 3.5.1.10). Catalysed by formyltetrahydrofolate deformylase: XB05_15135.

The pathway described above: Glyoxylate and dicarboxylate metabolism - Xanthomonas arboricola
KEGG pathway xar00630
Class: Metabolism > Carbohydrate metabolism

Modules complete in this genome
* Glyoxylate cycle (M00012)
* Glycine cleavage system (M00621)
